Organism: Cereibacter ovatus. Proteins placed by automatic annotation (unreviewed entries).

Sub-pathway: protein N(6)-(lipoyl)lysine from octanoyl-[acyl-carrier-protein]
Step 1 of 2: lipoyl(octanoyl) transferase (EC 2.3.1.181). Genes: lipB (SAMN05878503_10364, A0A285CPU8)
  octanoyl-[ACP] + L-lysyl-[protein] = N(6)-octanoyl-L-lysyl-[protein] + holo-[ACP] + H(+) [RHEA:17665]
Step 2 of 2: lipoyl synthase (EC 2.8.1.8). Genes: lipA (SAMN05878503_11639, A0A285D3K1)
  [[Fe-S] cluster scaffold protein carrying a second [4Fe-4S](2+) cluster] + N(6)-octanoyl-L-lysyl-[protein] + 2 oxidized [2Fe-2S]-[ferredoxin] + 2 S-adenosyl-L-methionine + 4 H(+) = [[Fe-S] cluster scaffold protein] + N(6)-[(R)-dihydrolipoyl]-L-lysyl-[protein] + 4 Fe(3+) + 2 hydrogen sulfide + 2 5'-deoxyadenosine + 2 L-methionine + 2 reduced [2Fe-2S]-[ferredoxin] [RHEA:16585]

Pathway: protein lipoylation via endogenous pathway (protein modification) in Cereibacter ovatus.
